Target: Hmmr
Organism: Mus musculus (translated from human by orthology)
Identifier: Q00547
Protein name: Hyaluronan mediated motility receptor

Regulation collected from pathway and interaction resources:
1. Calm1 (Calmodulin-1) acts on Hmmr [CellTalkDB, Fantom5, HPRD, iTALK; PMID 32196115, 10547355]
2. Has2 (Hyaluronan synthase 2) activates Hmmr [CellTalkDB, EMBRACE, Fantom5, HPMR, Ramilowski2015, Wang, connectomeDB2020, iTALK; PMID 1376732]
3. Mapk3 (Mitogen-activated protein kinase 3) acts on Hmmr [HPRD, PhosphoPoint; PMID 11403955]
4. Tpx2 (Targeting protein for Xklp2) acts on Hmmr [HPRD, SPIKE; PMID 15705883]
5. Signalling regulators without a cited paper, each inhibits Hmmr: Tp53 [Wang]
6. Ar (Androgen receptor) induces transcription of Hmmr [ExTRI, GEREDB, HTRIdb, NTNU.Curated, TRRUST, DoRothEA confidence D; PMID 18174258, 20610535]
7. Foxp3 (Forkhead box protein P3) regulates transcription of Hmmr [HTRIdb; PMID 20554955]
8. Jun (Transcription factor Jun) induces transcription of Hmmr [ExTRI, NTNU.Curated; PMID 22203674]
9. Mta1 (Metastasis-associated protein MTA1) induces transcription of Hmmr [ExTRI, NTNU.Curated; PMID 22203674]
10. Transcription factors without a cited paper, each regulates transcription of Hmmr: E2f4 [PAZAR, ReMap, RegNetwork, TRED, DoRothEA confidence A]
11. Binding partners, no direction known: Bach1 [HINT, Lit-BM-17; PMID 15809329, 33961781, 19011633, 26496610]; Morn4 [HuRI, IntAct; PMID 25416956, 31515488]